MapMan bin: Solute transport > carrier-mediated transport > MFS superfamily > organic anion transporter (OATP)
Species: Vanilla planifolia
Database: MapMan bin assignment (PLAZA 5.0)
Identifier: 24.2.2.12
Parent bin: Solute transport > carrier-mediated transport > MFS superfamily

Genes assigned to this bin (2):
- HPP92_008569
- HPP92_008570
